EMBL GEMs Methylomonas lenta R 45370: Alternate Carbon Metabolism
Organism: Methylomonas lenta R 45370
52 reactions and 48 genes.
The model file names no subsystems; reactions are grouped by the subsystem or pathway that their identifiers have in BiGG, VMH, KEGG or MetaCyc, so a group may be only a fragment of its pathway.

- (S)-Propane-1,2-diol [extracellular space] <=> (S)-Propane-1,2-diol [cytosol]. S-Propane-1,2-diol facilitated transport, no gene assigned.
- D-Ribulose 5-phosphate <=> D-Arabinose 5-phosphate in the cytosol. Arabinose-5-phosphate isomerase (EC 5.3.1.13), encoded by WP_066987253.1.
- N-acetylmuramate 6-phosphate + H2O => N-Acetyl-D-glucosamine 6-phosphate + D-Lactate in the cytosol. N-acetylmuramate 6-phosphate hydrolase (EC 4.2.1.126), no gene assigned.
- Methanol + Nicotinamide adenine dinucleotide <=> Formaldehyde + H+ + Nicotinamide adenine dinucleotide - reduced in the cytosol. Alcohol dehydrogenase (methanol) (EC 1.1.1.244), no gene assigned.
- D Arabinose <=> D-Ribulose in the cytosol. L-fucose isomerase (EC 5.3.1.3), encoded by WP_066984345.1.
- H2O + Cyclic diguanosine monophosphate => H+ + 5-Phosphoguanylyl(3->5)guanosine in the cytosol. 3,5-cyclic-nucleotide phosphodiesterase, encoded by WP_066977348.1 or WP_066977397.1 or WP_066979309.1 or WP_066980285.1 or WP_066981399.1 or WP_066981715.1 or WP_066981895.1 or WP_066982920.1 or WP_066983298.1 or WP_066983540.1 or WP_066986670.1 or WP_066988048.1 or WP_066988175.1 or WP_083960506.1.
- Cytidine + H2O => Cytosine + D-Ribose in the cytosol. Cytidine hydrolase (EC 3.2.2.8), no gene assigned.
- ATP + D-Ribose => ADP + H+ + Alpha-D-Ribose 5-phosphate in the cytosol. Ribokinase (EC 2.7.1.15), encoded by WP_066984076.1 or WP_066987963.1.
- Alpha-D-Ribose 1-phosphate <=> Alpha-D-Ribose 5-phosphate in the cytosol. Phosphopentomutase (EC 5.4.2, 5.4.2.2, 5.4.2.7), encoded by WP_066982613.1.
- 2,4-Dihydroxyhept-2-enedioate => Pyruvate + Succinic semialdehyde in the cytosol. 2,4-dihydroxyhept-2-ene-1,7-dioic acid aldolase (EC 4.1.2.52), no gene assigned.
- ATP + Deoxyribose => 2-Deoxy-D-ribose 5-phosphate + ADP + H+ in the cytosol. Deoxyribokinase (EC 2.7.1.15), encoded by WP_066984076.1 or WP_066987963.1.
- 2-Deoxy-D-ribose 5-phosphate => Acetaldehyde + Glyceraldehyde 3-phosphate in the cytosol. Deoxyribose-phosphate aldolase (EC 4.1.2.4), no gene assigned.
- 2-Deoxy-D-ribose 1-phosphate <=> 2-Deoxy-D-ribose 5-phosphate in the cytosol. Phosphopentomutase 2 (deoxyribose) (EC 5.4.2.7), no gene assigned.
- Glycerol 3-phosphate + Nicotinamide adenine dinucleotide phosphate <=> Dihydroxyacetone phosphate + H+ + Nicotinamide adenine dinucleotide phosphate - reduced in the cytosol. Glycerol-3-phosphate dehydrogenase (NADP) (EC 1.1.1.94), encoded by WP_066986984.1.
- Dihydroxyacetone phosphate + H2O => Dihydroxyacetone + Phosphate in the cytosol. Alkaline phosphatase (EC 3.1.3.2), encoded by WP_066977218.1.
- Hydroxypyruvate <=> 2-Hydroxy-3-oxopropanoate in the cytosol. Hydroxypyruvate isomerase (EC 5.3.1.22), encoded by WP_066982654.1 or WP_066986444.1.
- 2-Hydroxy-3-oxopropanoate + H+ + Nicotinamide adenine dinucleotide - reduced <=> (R)-Glycerate + Nicotinamide adenine dinucleotide in the cytosol. Tartronate semialdehyde reductase (EC 1.1.1.60), encoded by WP_066985378.1 or WP_066986447.1.
- H+ + Hydroxypyruvate + Nicotinamide adenine dinucleotide - reduced => (R)-Glycerate + Nicotinamide adenine dinucleotide in the cytosol. Hydroxypyruvate reductase (NADH) (EC 1.1.1.81), encoded by WP_066978054.1.
- Myo-Inositol + Nicotinamide adenine dinucleotide phosphate <=> H+ + Nicotinamide adenine dinucleotide phosphate - reduced + 2-Inosose in the cytosol. Ketoinositol reductase, no gene assigned.
- H2O + Lactose => D-Galactose + D-Glucose in the cytosol. B-galactosidase (EC 3.2.1.23), encoded by WP_066979480.1.
- ATP + D-Galactose <=> ADP + Alpha-D-Galactose 1-phosphate + H+ in the cytosol. Galactokinase (EC 2.7.1.6), no gene assigned.
- H2O + Lactose => D-Galactose + D-Glucose in the periplasm. B-galactosidase (EC 3.2.1.23), encoded by WP_066979480.1.
- 2-Methylcitrate => Cis-2-Methylaconitate + H2O in the cytosol. 2-methylcitrate dehydratase (EC 4.2.1.79), no gene assigned.
- Cis-2-Methylaconitate + H2O <=> Methylisocitrate in the cytosol. 2-methylisocitrate dehydratase (EC 4.2.1.99), encoded by WP_066983573.1 or WP_066987564.1.
- ATP + Coenzyme A + Phenylacetic acid => AMP + Phenylacetyl-CoA + Diphosphate in the cytosol. Phenylacetate-CoA ligase (EC 6.2.1.30), encoded by WP_066977816.1.
- 2-Phosphoglycolate + H2O => Glycolate + Phosphate in the cytosol. Phosphoglycolate phosphatase (EC 3.1.3.18), encoded by WP_066980849.1 or WP_066981769.1.
- D-Glucose 1-phosphate <=> D-Glucose 6-phosphate in the cytosol. Phosphoglucomutase (EC 5.4.2.5), encoded by WP_083960730.1.
- D-Mannose 1-phosphate <=> D-Mannose 6-phosphate in the cytosol. Phosphomannomutase (EC 5.4.2.8), encoded by WP_066983025.1 or WP_066987839.1.
- H2O + D-Mannose 6-phosphate => D-Mannose + Phosphate in the cytosol. Mannose 6-phosphate phosphatase, encoded by WP_066982762.1.
- ATP + D-Mannose => ADP + H+ + D-Mannose 6-phosphate in the cytosol. Hexokinase (D-mannose:ATP) (EC 2.7.1.7), no gene assigned.
- 2-Oxobutanoate + Coenzyme A + Ferredoxin (oxidized form 4:2) <=> CO2 + H+ + Propanoyl-CoA + Ferredoxin (reduced form 4:2) in the cytosol. Pyruvate synthase, no gene assigned.
- Phosphate + Propanoyl-CoA => Coenzyme A + Propanoyl phosphate in the cytosol. Phosphate acetyltransferase (EC 2.3.1.8), encoded by WP_066986297.1.
- ADP + Propanoyl phosphate <=> ATP + Propionate (n-C3:0) in the cytosol. Propionate kinase (EC 2.7.2.15), encoded by WP_066986304.1.
- ATP + Coenzyme A + Propionate (n-C3:0) => ADP + Phosphate + Propanoyl-CoA in the cytosol. Acetate-CoA ligase (ADP-forming) (EC 6.2.1.13), encoded by WP_066981473.1.
- H2O + Sucrose => D-Fructose + D-Glucose in the cytosol. Sucrose hydrolyzing enzyme (EC 3.2.1.48), no gene assigned.
- ATP + D-Fructose => ADP + D-Fructose 6-phosphate + H+ in the cytosol. Hexokinase (D-fructose:ATP) (EC 2.7.1.4), encoded by WP_066981784.1.
- UDPglucose <=> UDPgalactose in the cytosol. UDPglucose 4-epimerase (EC 5.1.3.2), encoded by WP_066976885.1 or WP_066979806.1 or WP_066985548.1.
- D-Xylose <=> D-Xylulose in the cytosol. Xylose isomerase (EC 5.3.1.5), no gene assigned.
- ATP + D-Xylulose => ADP + H+ + D-Xylulose 5-phosphate in the cytosol. Xylulokinase (EC 2.7.1.17), no gene assigned.
- Maltose + Maltotriose => D-Glucose + Maltotetraose in the cytosol. Amylomaltase (maltotriose) (EC 2.4.1.25), encoded by WP_066979867.1.
- Maltose + Maltotetraose => D-Glucose + Maltopentaose in the cytosol. Amylomaltase (maltotetraose) (EC 2.4.1.25), encoded by WP_066979867.1.
- Maltose + Maltopentaose => D-Glucose + Maltohexaose in the cytosol. Amylomaltase (maltopentaose) (EC 2.4.1.25), encoded by WP_066979867.1.
- Maltose + Maltohexaose => D-Glucose + Maltoheptaose in the cytosol. Amylomaltase (maltohexaose) (EC 2.4.1.25), encoded by WP_066979867.1.
- Maltoheptaose => Maltopentaosyltrehalose in the cytosol. Maltooligosyltrehalose synthase (maltoheptaose), encoded by WP_066983567.1.
- H2O + Maltopentaosyltrehalose => Maltopentaose + Trehalose in the cytosol. Maltooligosyltrehalose trehalohydrolase (maltopentaosyltrehalose), encoded by WP_083960631.1.
- Maltopentaose => Maltotriosyltrehalose in the cytosol. Maltooligosyltrehalose synthase (maltopentaose), encoded by WP_066983567.1.
- H2O + Maltotriosyltrehalose => Maltotriose + Trehalose in the cytosol. Maltooligosyltrehalose trehalohydrolase (maltotriosyltrehalose), encoded by WP_083960631.1.
- Trehalose <=> Maltose in the cytosol. Maltose trehalose isomerase (EC 5.4.99.16), encoded by WP_066981781.1 or WP_066983570.1.
- Maltohexaose => Maltotetraosyltrehalose in the cytosol. Maltooligosyltrehalose synthase (maltohexaose), encoded by WP_066983567.1.
- H2O + Maltotetraosyltrehalose => Maltotetraose + Trehalose in the cytosol. Maltooligosyltrehalose trehalohydrolase (maltotetraosyltrehalose), encoded by WP_083960631.1.
- Maltotetraose => Maltosyltrehalose in the cytosol. Maltooligosyltrehalose synthase (maltotetraose), encoded by WP_066983567.1.
- H2O + Maltosyltrehalose => Maltose + Trehalose in the cytosol. Maltooligosyltrehalose trehalohydrolase (maltosyltrehalose), encoded by WP_083960631.1.

Genes: WP_066987253.1, WP_066981473.1, WP_066977218.1, WP_066979867.1, WP_066984345.1, WP_066977348.1, WP_066977397.1, WP_066979309.1, WP_066980285.1, WP_066981399.1, WP_066981715.1, WP_066981895.1, WP_066982920.1, WP_066983298.1, WP_066983540.1, WP_066986670.1, WP_066988048.1, WP_066988175.1, WP_083960506.1, WP_066984076.1, WP_066987963.1, WP_066986984.1, WP_066981784.1, WP_066982654.1, WP_066986444.1, WP_066978054.1, WP_066979480.1, WP_066983573.1, WP_066987564.1, WP_066982762.1, WP_083960631.1, WP_066983567.1, WP_066981781.1, WP_066983570.1, WP_066977816.1, WP_066980849.1, WP_066981769.1, WP_083960730.1, WP_066983025.1, WP_066987839.1, WP_066986304.1, WP_066982613.1, WP_066986297.1, WP_066985378.1, WP_066986447.1, WP_066976885.1, WP_066979806.1, WP_066985548.1